Protein lipoylation via endogenous pathway in Blastochloris viridis

Class: Protein modification. Proteins placed by automatic annotation (unreviewed entries).

Sub-pathway: protein N(6)-(lipoyl)lysine from octanoyl-[acyl-carrier-protein]
Step 1 of 2: lipoyl(octanoyl) transferase (EC 2.3.1.181). Genes: lipB_1 (BVIRIDIS_08620, A0A0P0JJ35)
  octanoyl-[ACP] + L-lysyl-[protein] = N(6)-octanoyl-L-lysyl-[protein] + holo-[ACP] + H(+) [RHEA:17665]
Step 2 of 2: lipoyl synthase (EC 2.8.1.8). Genes: lipA_1 (BVIRIDIS_13690, A0A0H5BDZ1)
  [[Fe-S] cluster scaffold protein carrying a second [4Fe-4S](2+) cluster] + N(6)-octanoyl-L-lysyl-[protein] + 2 oxidized [2Fe-2S]-[ferredoxin] + 2 S-adenosyl-L-methionine + 4 H(+) = [[Fe-S] cluster scaffold protein] + N(6)-[(R)-dihydrolipoyl]-L-lysyl-[protein] + 4 Fe(3+) + 2 hydrogen sulfide + 2 5'-deoxyadenosine + 2 L-methionine + 2 reduced [2Fe-2S]-[ferredoxin] [RHEA:16585]
